IMP biosynthesis via salvage pathway in Psittacicella melopsittaci

Class: Purine metabolism. Proteins placed by automatic annotation (unreviewed entries).

Sub-pathway: IMP from hypoxanthine
Step 1 of 1: hypoxanthine phosphoribosyltransferase (EC 2.4.2.8). Genes: hpt (CJP74_00180, A0A3A1YCU3)
  IMP + diphosphate = hypoxanthine + 5-phospho-alpha-D-ribose 1-diphosphate [RHEA:17973]
  GMP + diphosphate = guanine + 5-phospho-alpha-D-ribose 1-diphosphate [RHEA:25424]
